One carbon pool by folate in unclassified Flavonifractor (metagenomic species pangenome msp_0958)
Subsystem of Gut microbiome atlas model msp_0958, a genome-scale metabolic model of unclassified Flavonifractor (metagenomic species pangenome msp_0958). It holds 14 reactions.
The model file names no subsystems; reactions are grouped by the subsystem or pathway that their identifiers have in BiGG, VMH, KEGG or MetaCyc, so a group may be only a fragment of its pathway.

reaction | equation | compartment | EC | gene rule | PMID
5,6,7,8-Tetrahydrofolate:NAD+ oxidoreductase | NADH + H+ + Dihydrofolate → NAD + Tetrahydrofolate | cytosol | 1.5.1.3 | - | -
Formate:tetrahydrofolate ligase (ADP-forming) | ATP + Formate + Tetrahydrofolate → ADP + Phosphate + 10-Formyltetrahydrofolate | cytosol | 3.5.4.9, 6.3.4.3 | - | -
5,10-Methenyltetrahydrofolate 5-hydrolase(decyclizing) | H2O + 5-10-Methenyltetrahydrofolate ⇌ H+ + 10-Formyltetrahydrofolate | cytosol | 3.5.4.9, 6.3.4.3 | - | -
10-Formyltetrahydrofolate:L-methionyl-tRNA N-formyltransferase | 10-Formyltetrahydrofolate + L-Methionyl-tRNA → H+ + Tetrahydrofolate + N-Formylmethionyl-tRNA | cytosol | 2.1.2.9 | - | -
dihydrofolate reductase | 2 NADP + Tetrahydrofolate → 2 NADPH + 2 H+ + Folate | cytosol | 1.5.1.3 | - | -
5,6,7,8-Tetrahydrofolate:NAD+ oxidoreductase | 2 NAD + Tetrahydrofolate ⇌ 2 NADH + 2 H+ + Folate | cytosol | 1.5.1.3 | - | -
5,6,7,8-Tetrahydrofolate:NADP+ oxidoreductase | NADPH + H+ + Dihydrofolate → NADP + Tetrahydrofolate | cytosol | 1.5.1.3 | - | -
5,10-methylenetetrahydrofolate:NADP+ oxidoreductase | NADP + 5-10-Methylenetetrahydrofolate ⇌ NADPH + 5-10-Methenyltetrahydrofolate | cytosol | 1.5.1.5 | - | -
rxn03005 | H2O + 5-10-Methenyltetrahydrofolate + GAR → 2 H+ + Tetrahydrofolate + N-Formyl-GAR | cytosol | 2.1.2.2 | - | -
5-methyltetrahydrofolate:NADP+ oxidoreductase | NADPH + H+ + 5-10-Methylenetetrahydrofolate → NADP + 5-Methyltetrahydrofolate | cytosol | 1.5.1.20, 1.7.99.5 | - | -
Dihydrofolate:NAD+ oxidoreductase | NAD + Dihydrofolate → NADH + H+ + Folate | cytosol | 1.5.1.3 | - | -
Dihydrofolate:NADP+ oxidoreductase | NADP + Dihydrofolate → NADPH + H+ + Folate | cytosol | 1.5.1.3 | - | -
5-Formyltetrahydrofolate cyclo-ligase (ADP-forming) | ATP + 5-Formyltetrahydrofolate → ADP + Phosphate + 5-10-Methenyltetrahydrofolate | cytosol | 6.3.3.2 | - | -
5-methyltetrahydrofolate:NAD+ oxidoreductase | NADH + H+ + 5-10-Methylenetetrahydrofolate → NAD + 5-Methyltetrahydrofolate | cytosol | 1.5.1.20 | - | -